Thiamine diphosphate biosynthesis in Idiomarina fontislapidosi

Class: Cofactor biosynthesis. Proteins placed by automatic annotation (unreviewed entries).

Sub-pathway: thiamine diphosphate from thiamine phosphate
Step 1 of 1: thiamine-phosphate kinase (EC 2.7.4.16). Genes: thiL (CWE25_06155, A0A432Y8E0)
  thiamine phosphate + ATP = thiamine diphosphate + ADP [RHEA:15913]

Not placed at a step:
Member: tRNA uracil 4-sulfurtransferase (EC 2.8.1.4). Genes: thiI (CWE25_06190, A0A432Y8F1)
  [ThiI sulfur-carrier protein]-S-sulfanyl-L-cysteine + a uridine in tRNA + 2 reduced [2Fe-2S]-[ferredoxin] + ATP + H(+) = [ThiI sulfur-carrier protein]-L-cysteine + a 4-thiouridine in tRNA + 2 oxidized [2Fe-2S]-[ferredoxin] + AMP + diphosphate [RHEA:24176]
  [ThiS sulfur-carrier protein]-C-terminal Gly-Gly-AMP + S-sulfanyl-L-cysteinyl-[cysteine desulfurase] + AH2 = [ThiS sulfur-carrier protein]-C-terminal-Gly-aminoethanethioate + L-cysteinyl-[cysteine desulfurase] + A + AMP + 2 H(+) [RHEA:43340]
